Organism: Agromyces seonyuensis. Proteins placed by automatic annotation (unreviewed entries).

Sub-pathway: CoA from (R)-pantothenate
Step 1 of 5: pantothenate kinase (EC 2.7.1.33). Genes: coaA (GB864_16215, A0A6I4P153)
  (R)-pantothenate + ATP = (R)-4'-phosphopantothenate + ADP + H(+) [RHEA:16373]
Step 3 of 5: phosphopantothenoylcysteine decarboxylase (EC 4.1.1.36); phosphopantothenate--cysteine ligase (CTP) (EC 6.3.2.5). Genes: coaBC (GB864_00445, A0A6I4NVC0)
  N-[(R)-4-phosphopantothenoyl]-L-cysteine + H(+) = (R)-4'-phosphopantetheine + CO2 [RHEA:16793]
  (R)-4'-phosphopantothenate + L-cysteine + CTP = N-[(R)-4-phosphopantothenoyl]-L-cysteine + CMP + diphosphate + H(+) [RHEA:19397]
Step 4 of 5: pantetheine-phosphate adenylyltransferase (EC 2.7.7.3). Genes: coaD (GB864_03855, A0A6I4NTG3)
  (R)-4'-phosphopantetheine + ATP + H(+) = 3'-dephospho-CoA + diphosphate [RHEA:19801]
Step 5 of 5: dephospho-CoA kinase (EC 2.7.1.24). Genes: coaE (GB864_00580, A0A6I4NRG7)
  3'-dephospho-CoA + ATP = ADP + CoA + H(+) [RHEA:18245]

Pathway: coenzyme A biosynthesis (cofactor biosynthesis) in Agromyces seonyuensis.
